One subsystem of 2126739.4 (emmamglass/ProbioticsAndWomensHealth), a genome-scale metabolic model of Faecalibacillus faecis: 14 reactions and 12 genes.
The model file names no subsystems; reactions are grouped by the subsystem or pathway that their identifiers have in BiGG, VMH, KEGG or MetaCyc, so a group may be only a fragment of its pathway.
The model names genes by KEGG entries, such as erm:EYR00_06505. These are probably homologs, not this organism's own genes.

1. 5-Formyltetrahydrofolate Cyclo-Ligase, EC 6.3.3.2
   5-Formyltetrahydrofolate + ATP → ADP + Phosphate + 5-10-Methenyltetrahydrofolate  (cytosol)
   Genes: erm:EYR00_06505

2. Methenyltetrahydrofolate Cyclohydrolase, EC 3.5.4.9
   10-Formyltetrahydrofolate + H+ ⇌ 5-10-Methenyltetrahydrofolate + H2O  (cytosol)
   Genes: pbk:Back11_04660 or erm:EYR00_01585

3. Methylenetetrahydrofolate Dehydrogenase (Nadp+), EC 1.5.1.5
   NADPH + 5-10-Methenyltetrahydrofolate ⇌ 5-10-Methylenetetrahydrofolate + NADP  (cytosol)
   Genes: pbk:Back11_04660 or erm:EYR00_01585

4. 5-Methyltetrahydrofolate:Nad+ Oxidoreductase, EC 1.5.1.20
   NADH + H+ + 5-10-Methylenetetrahydrofolate ⇌ NAD + 5-Methyltetrahydrofolate  (cytosol)
   Genes: erm:EYR00_09640

5. 5,10-methylenetetrahydrofolate reductase (FADH)-(NADP), EC 1.5.1.20
   NADPH + H+ + 5-10-Methylenetetrahydrofolate ⇌ NADP + 5-Methyltetrahydrofolate  (cytosol)
   Genes: erm:EYR00_09640

6. N2-Formyl-N1-(5-phospho-D-ribosyl)glycinamide formyltransferase, EC 2.1.2.2
   2 H+ + Tetrahydrofolate + N-Formyl-GAR ⇌ H2O + 5-10-Methenyltetrahydrofolate + GAR  (cytosol)
   Genes: erm:EYR00_08375

7. 10-Formyltetrahydrofolate:L-methionyl-tRNA N-formyltransferase, EC 2.1.2.9
   L-Methionyl-tRNA + 10-Formyltetrahydrofolate ⇌ N-Formylmethionyl-tRNA + H+ + Tetrahydrofolate  (cytosol)
   Genes: thep:DYI95_004580 or erm:EYR00_10395 or esi:Exig_1926

8. Formate--Tetrahydrofolate Ligase, EC 6.3.4.3
   ATP + Formate + Tetrahydrofolate ⇌ ADP + Phosphate + 10-Formyltetrahydrofolate  (cytosol)
   Genes: erm:EYR00_08395 or asac:ATHSA_0965

9. 5,6,7,8-Tetrahydrofolate:Nadp+ Oxidoreductase, EC 1.5.1.3
   Folate + 2 NADPH + 2 H+ ⇌ 2 NADP + Tetrahydrofolate  (cytosol)
   Genes: erm:EYR00_06040 or aarg:Aargi30884_28250

10. 5,6,7,8-tetrahydrofolate:NADP+ oxidoreductase, EC 1.5.1.3
   NADP + Tetrahydrofolate ⇌ NADPH + H+ + Dihydrofolate  (cytosol)
   Genes: erm:EYR00_06040 or aarg:Aargi30884_28250

11. Dihydrofolate:NAD+ oxidoreductase, EC 1.5.1.3
   NAD + Dihydrofolate ⇌ NADH + H+ + Folate  (cytosol)
   Genes: erm:EYR00_06040 or aarg:Aargi30884_28250

12. 5,6,7,8-Tetrahydrofolate:NAD+ oxidoreductase, EC 1.5.1.3
   2 NAD + Tetrahydrofolate ⇌ 2 NADH + 2 H+ + Folate  (cytosol)
   Genes: erm:EYR00_06040 or aarg:Aargi30884_28250

13. Dihydrofolate:NADP+ oxidoreductase, EC 1.5.1.3
   NADP + Dihydrofolate ⇌ NADPH + H+ + Folate  (cytosol)
   Genes: erm:EYR00_06040 or aarg:Aargi30884_28250

14. 5,6,7,8-Tetrahydrofolate:NAD+ oxidoreductase, EC 1.5.1.3
   NADH + H+ + Dihydrofolate ⇌ NAD + Tetrahydrofolate  (cytosol)
   Genes: erm:EYR00_06040 or aarg:Aargi30884_28250

Subsystem: One carbon pool by folate